Nucleotide salvage pathway in Eubacterium siraeum 70 3
Subsystem of AGORA2 Eubacterium siraeum 70 3, a genome-scale metabolic model of Eubacterium siraeum 70 3, version 2.01. It holds 3 reactions and 2 genes.

- Guanine + 5-Phospho-alpha-D-ribose 1-diphosphate → GMP + Diphosphate in the cytosol. Guanine Phosphoribosyltransferase (EC 2.4.2.22, 2.4.2.7, 2.4.2.8), encoded by 657319.3.peg.859.
- Hypoxanthine + 5-Phospho-alpha-D-ribose 1-diphosphate → IMP + Diphosphate in the cytosol. Hypoxanthine Phosphoribosyltransferase (Hypoxanthine) (EC 2.4.2.8), encoded by 657319.3.peg.859.
- 5-Phospho-alpha-D-ribose 1-diphosphate + uracil → Diphosphate + UMP in the cytosol. uracil phosphoribosyltransferase (EC 2.4.2.9), encoded by 657319.3.peg.671.

Genes: 657319.3.peg.859, 657319.3.peg.671